MapMan bin: Cell cycle organisation > cytokinesis > phragmoplast disassembly > NACK-PQR signalling pathway > MAPK-kinase (NQK/ANQ)
Species: Aegilops tauschii
Database: MapMan bin assignment (PLAZA 5.0)
Identifier: 13.4.4.1.3
Parent bin: Cell cycle organisation > cytokinesis > phragmoplast disassembly > NACK-PQR signalling pathway

Genes assigned to this bin (2):
- AET4Gv20749500
- AET7Gv20253800
